Gut microbiome atlas model msp_0531: Reactions with no subsystem (part 2 of 3)
Organism: unclassified Muribaculaceae (metagenomic species pangenome msp_0531)
520 reactions.

- H2O + 2-tetradecanoyl-sn-glycerol 3-phosphate → H+ + Glycerol-3-phosphate + Myristic acid in the cytosol. Lysophospholipase L2 (2-acylglycerophosphotidate, n-C14:0) (EC 3.1.1.5), no gene assigned.
- H2O + 1,2-ditetradecanoyl-sn-glycerol 3-phosphate → H+ + Myristic acid + 1-tetradecanoyl-sn-glycerol 3-phosphate in the cytosol. Phospholipase A2 (phosphatidate, n-C14:0) (periplasm) (EC 3.1.1.4), no gene assigned.
- Palmitoyl-CoA + 1-hexadecanoyl-sn-glycerol 3-phosphate → CoA + 1,2-dihexadecanoyl-sn-glycerol 3-phosphate in the cytosol. palmitoyl-1-acylglycerol-3-phosphate O-acyltransferase (EC 2.3.1.51), no gene assigned.
- H2O + 1,2-dihexadecanoyl-sn-glycerol 3-phosphate → H+ + Palmitate + 1-hexadecanoyl-sn-glycerol 3-phosphate in the cytosol. Phospholipase A2 (phosphatidate, n-C16:0) (periplasm) (EC 3.1.1.4), no gene assigned.
- H2O + 1,2-dioctadecanoyl-sn-glycerol 3-phosphate → H+ + ocdca + 1-octadecanoyl-sn-glycerol 3-phosphate in the cytosol. Phospholipase A2 (phosphatidate, n-C18:0) (periplasm) (EC 3.1.1.4), no gene assigned.
- H2O + 1-octadecanoyl-sn-glycerol 3-phosphate → H+ + Glycerol-3-phosphate + ocdca in the cytosol. Lysophospholipase L1 (2-acylglycerophosphotidate, n-C18:0) (periplasm) (EC 3.1.1.5), no gene assigned.
- H2O + 2-Acyl-sn-glycero-3-phosphoglycerol octadecanoyl → H+ + ocdca + Glycerophosphoglycerol in the cytosol. Lysophospholipase L2 (2-acylglycerophosphoglycerol, n-C18:0) (EC 3.1.1.5), no gene assigned.
- H2O + Phosphatidylglycerol dioctadecanoyl → H+ + ocdca + 1-Acyl-sn-glycero-3-phosphoglycerol octadecanoyl in the cytosol. Phospholipase A2 (phosphatidylglycerol, n-C18:0) (periplasm) (EC 3.1.1.4), no gene assigned.
- H2O + 1-Acyl-sn-glycero-3-phosphoglycerol octadecanoyl → H+ + ocdca + Glycerophosphoglycerol in the cytosol. Lysophospholipase L1 (2-acylglycerophosphoglycerol, n-C18:0) (periplasm) (EC 3.1.1.5), no gene assigned.
- L-Serine + CDP-1,2-dioctadecanoylglycerol → CMP + H+ + phosphatidylserine dioctadecanoyl in the cytosol. Phosphatidylserine syntase (n-C18:0) (EC 2.7.8.8), no gene assigned.
- 2 H+ + phosphatidylserine dioctadecanoyl ⇌ CO2 + phosphatidylethanolamine dioctadecanoyl in the cytosol. Phosphatidylserine decarboxylase (n-C18:0) (EC 4.1.1.65), no gene assigned.
- H2O + phosphatidylethanolamine dioctadecanoyl → H+ + ocdca + 2-Acyl-sn-glycero-3-phosphoethanolamine (n-C18:0) in the cytosol. Phospholipase A1 (phosphatidylethanolamine, n-C18:0) (periplasm) (EC 3.1.1.32), no gene assigned.
- H2O + 2-Acyl-sn-glycero-3-phosphoethanolamine (n-C18:0) → H+ + Glycerophosphoethanolamine + ocdca in the cytosol. Lysophospholipase L2 (2-acylglycerophosphoethanolamine, n-C18:0) (EC 3.1.1.5), no gene assigned.
- H2O + 1,2-dihexadec-9-enoyl-sn-glycerol 3-phosphate → H+ + hexadecenoate + 1-hexadec-9-enoyl-sn-glycerol 3-phosphate in the cytosol. Phospholipase A2 (phosphatidate, n-C16:1) (periplasm) (EC 3.1.1.4), no gene assigned.
- H2O + 1-hexadec-9-enoyl-sn-glycerol 3-phosphate → H+ + Glycerol-3-phosphate + hexadecenoate in the cytosol. Lysophospholipase L1 (2-acylglycerophosphotidate, n-C16:1) (periplasm) (EC 3.1.1.5), no gene assigned.
- H2O + Phosphatidylglycerol ditetradecanoyl → H+ + Myristic acid + 1-Acyl-sn-glycero-3-phosphoglycerol tetradecanoyl in the cytosol. Phospholipase A2 (phosphatidylglycerol, n-C14:0) (periplasm) (EC 3.1.1.4), no gene assigned.
- H2O + 1-Acyl-sn-glycero-3-phosphoglycerol tetradecanoyl → H+ + Glycerophosphoglycerol + Myristic acid in the cytosol. Lysophospholipase L1 (2-acylglycerophosphoglycerol, n-C14:0) (periplasm) (EC 3.1.1.5), no gene assigned.
- L-Serine + CDP-1,2-ditetradecanoylglycerol → CMP + H+ + phosphatidylserine ditetradecanoyl in the cytosol. Phosphatidylserine syntase (n-C14:0) (EC 2.7.8.8), no gene assigned.
- 2 H+ + phosphatidylserine ditetradecanoyl ⇌ CO2 + phosphatidylethanolamine ditetradecanoyl in the cytosol. Phosphatidylserine decarboxylase (n-C14:0) (EC 4.1.1.65), no gene assigned.
- H2O + phosphatidylethanolamine ditetradecanoyl → H+ + Myristic acid + 2-Acyl-sn-glycero-3-phosphoethanolamine tetradecanoyl in the cytosol. Phospholipase A1 (phosphatidylethanolamine, n-C14:0) (periplasm) (EC 3.1.1.32), no gene assigned.
- H2O + 2-Acyl-sn-glycero-3-phosphoethanolamine tetradecanoyl → H+ + Glycerophosphoethanolamine + Myristic acid in the cytosol. Lysophospholipase L2 (2-acylglycerophosphoethanolamine, n-C14:0) (EC 3.1.1.5), no gene assigned.
- H2O + phosphatidylethanolamine ditetradecanoyl → H+ + Myristic acid + 1-Acyl-sn-glycero-3-phosphoethanolamine tetradecanoyl in the cytosol. Phospholipase A2 (phosphatidylethanolamine, n-C14:0) (periplasm) (EC 3.1.1.4), no gene assigned.
- H2O + 1-Acyl-sn-glycero-3-phosphoethanolamine tetradecanoyl → H+ + Glycerophosphoethanolamine + Myristic acid in the cytosol. Lysophospholipase L1 (2-acylglycerophosphoethanolamine, n-C14:0) (periplasm) (EC 3.1.1.5), no gene assigned.
- H2O + 1-tetradec-7-enoyl-sn-glycerol 3-phosphate → H+ + Glycerol-3-phosphate + tetradecenoate in the cytosol. Lysophospholipase L1 (2-acylglycerophosphotidate, n-C14:1) (periplasm) (EC 3.1.1.5), no gene assigned.
- CTP + 1,2-dioctadec-11-enoyl-sn-glycerol 3-phosphate ⇌ PPi + CDP-1,2-dioctadec-11-enoylglycerol in the cytosol. CDP-diacylglycerol synthetase (n-C18:1) (EC 2.7.7.41), no gene assigned.
- L-Serine + CDP-1,2-dioctadec-11-enoylglycerol → CMP + H+ + phosphatidylserine dioctadec-11-enoyl in the cytosol. Phosphatidylserine syntase (n-C18:1) (EC 2.7.8.8), no gene assigned.
- 2 H+ + phosphatidylserine dioctadec-11-enoyl ⇌ CO2 + phosphatidylethanolamine dioctadec-11-enoyl in the cytosol. Phosphatidylserine decarboxylase (n-C18:1) (EC 4.1.1.65), no gene assigned.
- H2O + phosphatidylethanolamine dioctadec-11-enoyl → H+ + octadecenoate + 2-Acyl-sn-glycero-3-phosphoethanolamine octadec-11-enoyl in the cytosol. Phospholipase A1 (phosphatidylethanolamine, n-C18:1) (periplasm) (EC 3.1.1.32), no gene assigned.
- H2O + 2-Acyl-sn-glycero-3-phosphoethanolamine octadec-11-enoyl → H+ + Glycerophosphoethanolamine + octadecenoate in the cytosol. Lysophospholipase L2 (2-acylglycerophosphoethanolamine, n-C18:1) (EC 3.1.1.5), no gene assigned.
- H2O + phosphatidylethanolamine dioctadec-11-enoyl → H+ + L-2-Lysophosphatidylethanolamine + octadecenoate in the cytosol. Phospholipase A2 (phosphatidylethanolamine, n-C18:1) (periplasm) (EC 3.1.1.4), no gene assigned.
- H2O + 1,2-dioctadec-11-enoyl-sn-glycerol 3-phosphate → H+ + octadecenoate + 2-octadec-11-enoyl-sn-glycerol 3-phosphate in the cytosol. Phospholipase A1 (phosphatidate, n-C18:1) (periplasm) (EC 3.1.1.32), no gene assigned.
- H2O + 2-octadec-11-enoyl-sn-glycerol 3-phosphate → H+ + Glycerol-3-phosphate + octadecenoate in the cytosol. Lysophospholipase L2 (2-acylglycerophosphotidate, n-C18:1) (EC 3.1.1.5), no gene assigned.
- H2O + 1,2-dioctadec-11-enoyl-sn-glycerol 3-phosphate → H+ + octadecenoate + 1-octadec-11-enoyl-sn-glycerol 3-phosphate in the cytosol. Phospholipase A2 (phosphatidate, n-C18:1) (periplasm) (EC 3.1.1.4), no gene assigned.
- CTP + 1,2-ditetradec-7-enoyl-sn-glycerol 3-phosphate ⇌ PPi + CDP-1,2-ditetradec-7-enoylglycerol in the cytosol. CDP-diacylglycerol synthetase (n-C14:1) (EC 2.7.7.41), no gene assigned.
- L-Serine + CDP-1,2-ditetradec-7-enoylglycerol → CMP + H+ + phosphatidylserine ditetradec-7-enoyl in the cytosol. Phosphatidylserine syntase (n-C14:1) (EC 2.7.8.8), no gene assigned.
- 2 H+ + phosphatidylserine ditetradec-7-enoyl ⇌ CO2 + phosphatidylethanolamine ditetradec-7-enoyl in the cytosol. Phosphatidylserine decarboxylase (n-C14:1) (EC 4.1.1.65), no gene assigned.
- H2O + phosphatidylethanolamine ditetradec-7-enoyl → H+ + tetradecenoate + 2-Acyl-sn-glycero-3-phosphoethanolamine tetradec-7-enoyl in the cytosol. Phospholipase A1 (phosphatidylethanolamine, n-C14:1) (periplasm) (EC 3.1.1.32), no gene assigned.
- H2O + 2-Acyl-sn-glycero-3-phosphoethanolamine tetradec-7-enoyl → H+ + Glycerophosphoethanolamine + tetradecenoate in the cytosol. Lysophospholipase L2 (2-acylglycerophosphoethanolamine, n-C14:1) (EC 3.1.1.5), no gene assigned.
- H2O + phosphatidylethanolamine ditetradec-7-enoyl → H+ + tetradecenoate + 1-Acyl-sn-glycero-3-phosphoethanolamine tetradec-7-enoyl in the cytosol. Phospholipase A2 (phosphatidylethanolamine, n-C14:1) (periplasm) (EC 3.1.1.4), no gene assigned.
- H2O + 1-Acyl-sn-glycero-3-phosphoethanolamine tetradec-7-enoyl → H+ + Glycerophosphoethanolamine + tetradecenoate in the cytosol. Lysophospholipase L1 (2-acylglycerophosphoethanolamine, n-C14:1) (periplasm) (EC 3.1.1.5), no gene assigned.
- H2O + 1,2-ditetradec-7-enoyl-sn-glycerol 3-phosphate → H+ + tetradecenoate + 2-tetradec-7-enoyl-sn-glycerol 3-phosphate in the cytosol. Phospholipase A1 (phosphatidate, n-C14:1) (periplasm) (EC 3.1.1.32), no gene assigned.
- H2O + 2-tetradec-7-enoyl-sn-glycerol 3-phosphate → H+ + Glycerol-3-phosphate + tetradecenoate in the cytosol. Lysophospholipase L2 (2-acylglycerophosphotidate, n-C14:1) (EC 3.1.1.5), no gene assigned.
- H2O + 1,2-ditetradec-7-enoyl-sn-glycerol 3-phosphate → H+ + tetradecenoate + 1-tetradec-7-enoyl-sn-glycerol 3-phosphate in the cytosol. Phospholipase A2 (phosphatidate, n-C14:1) (periplasm) (EC 3.1.1.4), no gene assigned.
- Dodecanoyl-ACP + 1-dodecanoyl-sn-glycerol 3-phosphate → ACP + 1,2-didodecanoyl-sn-glycerol 3-phosphate in the cytosol. 1-tetradecanoyl-sn-glycerol 3-phosphate O-acyltransferase (n-C12:0) (EC 2.3.1.51), no gene assigned.
- CTP + 1,2-didodecanoyl-sn-glycerol 3-phosphate ⇌ PPi + CDP-1,2-didodecanoylglycerol in the cytosol. CDP-diacylglycerol synthetase (n-C12:0) (EC 2.7.7.41), no gene assigned.
- L-Serine + CDP-1,2-didodecanoylglycerol → CMP + H+ + phosphatidylserine didodecanoyl in the cytosol. Phosphatidylserine syntase (n-C12:0) (EC 2.7.8.8), no gene assigned.
- 2 H+ + phosphatidylserine didodecanoyl ⇌ CO2 + phosphatidylethanolamine didodecanoyl in the cytosol. Phosphatidylserine decarboxylase (n-C12:0) (EC 4.1.1.65), no gene assigned.
- H2O + phosphatidylethanolamine didodecanoyl → H+ + ddca + 2-Acyl-sn-glycero-3-phosphoethanolamine dodecanoyl in the cytosol. Phospholipase A1 (phosphatidylethanolamine, n-C12:0) (periplasm) (EC 3.1.1.32), no gene assigned.
- H2O + 2-Acyl-sn-glycero-3-phosphoethanolamine dodecanoyl → H+ + Glycerophosphoethanolamine + ddca in the cytosol. Lysophospholipase L2 (2-acylglycerophosphoethanolamine, n-C12:0) (EC 3.1.1.5), no gene assigned.
- H2O + phosphatidylethanolamine didodecanoyl → H+ + ddca + 1-Acyl-sn-glycero-3-phosphoethanolamine dodecanoyl in the cytosol. Phospholipase A2 (phosphatidylethanolamine, n-C12:0) (periplasm) (EC 3.1.1.4), no gene assigned.
- H2O + 1-Acyl-sn-glycero-3-phosphoethanolamine dodecanoyl → H+ + Glycerophosphoethanolamine + ddca in the cytosol. Lysophospholipase L1 (2-acylglycerophosphoethanolamine, n-C12:0) (periplasm) (EC 3.1.1.5), no gene assigned.
- H2O + 1,2-didodecanoyl-sn-glycerol 3-phosphate → H+ + ddca + 2-dodecanoyl-sn-glycerol 3-phosphate in the cytosol. Phospholipase A1 (phosphatidate, n-C12:0) (periplasm) (EC 3.1.1.32), no gene assigned.
- H2O + 2-dodecanoyl-sn-glycerol 3-phosphate → H+ + Glycerol-3-phosphate + ddca in the cytosol. Lysophospholipase L2 (2-acylglycerophosphotidate, n-C12:0) (EC 3.1.1.5), no gene assigned.
- H2O + 1,2-didodecanoyl-sn-glycerol 3-phosphate → H+ + ddca + 1-dodecanoyl-sn-glycerol 3-phosphate in the cytosol. Phospholipase A2 (phosphatidate, n-C12:0) (periplasm) (EC 3.1.1.4), no gene assigned.
- H2O + 1-dodecanoyl-sn-glycerol 3-phosphate → H+ + Glycerol-3-phosphate + ddca in the cytosol. Lysophospholipase L1 (2-acylglycerophosphotidate, n-C12:0) (periplasm) (EC 3.1.1.5), no gene assigned.
- H2O + Glycerone-phosphate → Phosphate + H+ + Glycerone in the cytosol. Glycerone phosphate phosphohydrolase (alkaline optimum) (EC 3.1.3.1), no gene assigned.
- 2 S + Dethiobiotin → BIOT + H2S in the cytosol. Dethiobiotin:sulfur sulfurtransferase (EC 2.8.1.6), no gene assigned.
- ATP + H+ + BIOT + Apo-[acetyl-CoA carboxylase] → PPi + AMP + Holo-[acetyl-CoA carboxylase] in the cytosol. Biotin:apo-[acetyl-CoA:carbondioxide ligase (ADP-forming)] ligase (EC 6.3.4.15), no gene assigned.
- 2 S-Adenosyl-L-methionine + 2 H2S + Protein N6-(octanoyl)lysine → 2 L-Methionine + 2 5'-Deoxyadenosine + Protein N6-(lipoyl)lysine in the cytosol. protein N6-(octanoyl)lysine:sulfur sulfurtransferase (EC 2.8.1.8), no gene assigned.
- S-Adenosyl-L-methionine + Dihydroflavodoxin + [Formate C-acetyltransferase]-glycine ⇌ L-Methionine + 5'-Deoxyadenosine + Flavodoxin semiquinone + [Formate C-acetyltransferase]-glycin-2-yl radical in the cytosol. Formate acetyltransferase-glycine (EC 1.97.1.4), no gene assigned.
- H2O + L-Methionine + trdox ⇌ trdrd + L-Methionine (S)-S-oxide in the cytosol. L-methionine:thioredoxin-disulfide S-oxidoreductase (EC 1.8.4.11, 1.8.4.13), no gene assigned.
- H2S2O3 + O-Acetyl-L-serine + trdrd → Acetate + Sulfite + L-Cysteine + trdox in the cytosol. cysteine synthase (Thiosulfate) (EC 4.2.99.8, 2.5.1.47, 2.5.1.49), no gene assigned.
- Glycine + H+ + L-Cysteine + D-Xylulose5-phosphate + O-Acetyl-L-homoserine → 3 H2O + CO2 + NH3 + Pyruvate + Acetate + GABA + 4-Methyl-5--2-phosphoethyl-thiazole in the cytosol. thiazole phosphate synthesis (xylulose 5-phosphate), yeast-specific, no gene assigned.
- H2O + Cystathionine ⇌ NH3 + Pyruvate + Homocysteine in the cytosol. Cystathionine L-homocysteine-lyase (deaminating) (EC 4.4.1.8), no gene assigned.
- TPP + ALCTT ⇌ Pyruvate + 2-Hydroxyethyl-ThPP in the cytosol. 2-Acetolactate pyruvate-lyase (carboxylating) (EC 2.2.1.6), no gene assigned.
- CoA + Pyruvate + Oxidizedferredoxin → CO2 + Acetyl-CoA + H+ + Reducedferredoxin in the cytosol. rxn05938 (EC 1.2.7.1), no gene assigned.
- Acetyl-CoA + Maltose → CoA + Acetyl-maltose in the cytosol. Acetyl-CoA:maltose O-acetyltransferase (EC 2.3.1.79), no gene assigned.
- Acetyl-CoA + Chloramphenicol → CoA + Chloramphenicol 3-acetate in the cytosol. Acetyl-CoA:chloramphenicol O3-acetyltransferase (EC 2.3.1.28), no gene assigned.
- Acetyl-CoA + beta-D-Galactoside → CoA + 6-Acetyl-beta-D-galactoside in the cytosol. Acyl-CoA:beta-D-galactoside 6-acetyltransferase (EC 2.3.1.18), no gene assigned.
- Acetyl-CoA + Heparan sulfate alpha-D-glucosaminide ⇌ CoA + Heparan sulfate N-acetyl-alpha-D-glucosaminide in the cytosol. Acetyl-CoA:heparan-alpha-D-glucosaminide N-acetyltransferase (EC 2.3.1.78), no gene assigned.
- Acetyl-CoA + Spermidine → CoA + H+ + N8-Acetylspermidine in the cytosol. Spermidine acetyltransferase (N8) (EC 2.3.1.57), no gene assigned.
- 2 Acetyl-CoA + Spermine → 2 CoA + 2 H+ + N1,N12-Diacetylspermine in the cytosol. Spermidine acetyltransferase (spermine) (EC 2.3.1.57), no gene assigned.
- NADP + H+ + Reducedferredoxin ⇌ NADPH + Oxidizedferredoxin in the cytosol. Ferredoxin:NADP+ oxidoreductase (EC 1.18.1.2), no gene assigned.
- 2 Oxidizedferredoxin + H2 → 2 H+ + 2 Reducedferredoxin in the cytosol. Reduced ferredoxin:H+ oxidoreductase (EC 1.12.7.2), no gene assigned.
- CO2 + H+ + Succinyl-CoA + Reducedferredoxin ⇌ CoA + 2-Oxoglutarate + Oxidizedferredoxin in the cytosol. 2-oxoglutarate synthase (rev) (EC 1.2.7.3), no gene assigned.
- 2-Oxoglutarate + 4-Hydroxy-L-glutamate ⇌ L-Glutamate + 4-Hydroxy-2-oxoglutarate in the cytosol. 4-Hydroxy-L-glutamate:2-oxoglutarate aminotransferase (EC 2.6.1.23, 2.6.1.1), no gene assigned.
- ATP + L-Glutamate + 10-Formyltetrahydrofolate → ADP + Phosphate + H+ + 10-Formyl-THF-L-glutamate in the cytosol. 10-Formyltetrahydrofolate:L-glutamate ligase (ADP-forming) (EC 6.3.2.12, 6.3.2.17), no gene assigned.
- ATP + L-Glutamate + 10-Formyl-THF-L-glutamate → ADP + Phosphate + H+ + 10-Formyl-THF-polyglutamate in the cytosol. 10-Formyltetrahydrofolyl L-glutamate:L-glutamate gamma-ligase (EC 6.3.2.17), no gene assigned.
- NADH + 2-Oxoglutarate + H+ → NAD + 2-Hydroxyglutarate in the cytosol. rxn11732 (EC 1.1.1.95), no gene assigned.
- CoA + 2-Oxobutyrate + Oxidizedferredoxin ⇌ CO2 + H+ + Propionyl-CoA + Reducedferredoxin in the cytosol. 2-oxobutanoate:ferredoxin 2-oxidoreductase (CoA-propionylating) (EC 1.2.7.1, 1.2.7.2), no gene assigned.
- CO2 + H+ + S-2-(Indol-3-yl)acetyl-CoA + Reducedferredoxin → CoA + Indolepyruvate + Oxidizedferredoxin in the cytosol. 3-(indol-3-yl)pyruvate:ferredoxin oxidoreductase (EC 1.2.7.8), no gene assigned.
- Pyruvate + H+ + Protein N-pros-phosphohistidine → Phosphoenolpyruvate + Protein histidine in the cytosol. Phosphoenolpyruvate:protein-L-histidine N-pros-phosphotransferase (EC 2.7.3.9), no gene assigned.
- Pyruvate + TTP ⇌ Phosphoenolpyruvate + dTDP in the cytosol. rxn90005 (EC 2.7.1.40), no gene assigned.
- CoA + Pyruvate + FMN + H+ → CO2 + Acetyl-CoA + FMNH2 in the cytosol. PDH2 (EC 1.2.7.1), no gene assigned.
- 5-10-Methylenetetrahydrofolate + dUMP + FMNH2 ⇌ FMN + Tetrahydrofolate + dTMP in the cytosol. TMDSf (EC 2.1.1.45), no gene assigned.
- NAD + Tetrahydrofolate → NADH + 3 H+ + Folate in the cytosol. 5,6,7,8-Tetrahydrofolate:NAD+ oxidoreductase (EC 1.5.1.3), no gene assigned.
- NADP + Tetrahydrofolate → NADPH + 3 H+ + Folate in the cytosol. 5,6,7,8-Tetrahydrofolate:NADP+ oxidoreductase (EC 1.5.1.3), no gene assigned.
- Tetrahydrofolate + S-aminomethyldihydrolipoamide ⇌ NH3 + 5-10-Methylenetetrahydrofolate + Dihydrolipoamide in the cytosol. glycine-cleavage system (lipoamide) irreversible, mitochondrial (EC 2.1.2.10), no gene assigned.
- 5-10-Methylenetetrahydrofolate + FADH2 ⇌ FAD + 5-Methyltetrahydrofolate in the cytosol. 5-Methyltetrahyfrofolate:(acceptor) oxidoreductase (EC 1.5.1.20, 1.7.99.5), no gene assigned.
- NAD + Dihydrolipoamide ⇌ NADH + H+ + Lipoamide in the cytosol. Dihydrolipoamide:NAD+ oxidoreductase (EC 1.8.1.4), no gene assigned.
- Glycine + H+ + Lipoamide ⇌ CO2 + S-aminomethyldihydrolipoamide in the cytosol. glycine-cleavage complex (lipoamide), mitochondrial (EC 1.4.4.2), no gene assigned.
- 2-Oxobutyrate + 2-Hydroxyethyl-ThPP → TPP + 2-Aceto-2-hydroxybutanoate in the cytosol. (S)-2-Aceto-2-hydroxybutanoate pyruvate-lyase (carboxylating) (EC 2.2.1.6), no gene assigned.
- TPP + D-Xylulose5-phosphate ⇌ Glyceraldehyde3-phosphate + 2-(1,2-Dihydroxyethyl)-TPP in the cytosol. D-xylulose-5-phosphate:thiamin diphosphate (EC 2.2.1.1, 2.2.1.3), no gene assigned.
- TPP + Sedoheptulose7-phosphate ⇌ ribose-5-phosphate + 2-(1,2-Dihydroxyethyl)-TPP in the cytosol. D-Sedoheptulose-7-phosphate:thiamin diphosphate (EC 2.2.1.1), no gene assigned.
- CTP + L-Cysteine + 4-phosphopantothenate → Phosphate + H+ + CDP + (R)-4'-Phosphopantothenoyl-L-cysteine in the cytosol. phosphopantothenate-cysteine ligase (EC 6.3.2.5), no gene assigned.
- H2O + trdox + Peptide-L-methionine ⇌ trdrd + Peptide-L-methionine (S)-S-oxide in the cytosol. peptide-L-methionine:thioredoxin-disulfide S-oxidoreductase (EC 1.8.4.11), no gene assigned.
- trdrd + Ribonucleoside diphosphate → H2O + 2'-Deoxyribonucleoside diphosphate + trdox in the cytosol. 2'-Deoxyribonucleoside diphosphate:oxidized-thioredoxin (EC 1.17.4.1), no gene assigned.
- H2O + trdox + Peptide-L-methionine ⇌ trdrd + Peptide-L-methionine (R)-S-oxide in the cytosol. peptide-methionine:thioredoxin-disulfide S-oxidoreductase (EC 1.8.4.12), no gene assigned.
- Ribonucleoside triphosphate + trdrd → H2O + 2'-Deoxyribonucleoside triphosphate + trdox in the cytosol. 2'-Deoxyribonucleoside triphosphate:oxydized-thioredoxin (EC 1.17.4.2), no gene assigned.
- H2O + sn-glycero-3-Phospho-1-inositol → Glycerol-3-phosphate + L-Inositol in the cytosol. sn-Glycero-3-phospho-1-inositol glycerophosphohydrolase (EC 3.1.4.44, 3.1.4.46), no gene assigned.
- H2O + S-Ribosylhomocysteine → D-Ribose + Homocysteine in the cytosol. S-(5-deoxy-D-ribos-5-yl)-L-homocysteine homocysteine-lyase (EC 4.4.1.21), no gene assigned.
- Citrate ⇌ Isocitrate in the cytosol. citrate hydro-lyase (EC 4.2.1.3), no gene assigned.
- CELB ⇌ D-Glucosyl-D-mannose in the cytosol. Cellobiose 2-epimerase (EC 5.1.3.11), no gene assigned.
- H2O + alpha-D-Glucuronoside → Alcohol + Glucuronate in the cytosol. alpha-D-Glucosiduronate glucuronohydrolase (EC 3.2.1.139), no gene assigned.
- 2 H2O + 6 H+ + Bilirubin-bisglucuronoside + Donor ⇌ 2 Glucuronate + D-Urobilinogen + Oxidized donor in the cytosol. Bilirubin beta-diglucuronide glucuronosohydrolase (EC 1.-.-.-, 3.2.1.31), no gene assigned.
- H2O + Lactose-6-phosphate → Phosphate + H+ + LACT in the cytosol. Lactose 6-phosphate galactohydrolase (EC 3.2.1.23), no gene assigned.
- H2O + LACT → D-Glucose + Galactose in the cytosol. Lactose galactohydrolase (EC 3.2.1.108, 3.2.1.23), no gene assigned.
- beta D-Galactose ⇌ Galactose in the cytosol. aldose-1-epimerase (EC 5.1.3.3), no gene assigned.
- NADH + H+ + 2-Butenoate → NAD + Butyrate in the cytosol. butanoate:NAD+ delta2-oxidoreductase (EC 1.3.1.31), no gene assigned.
- H2O + N-Acetyl-O-acetylneuraminate → Acetate + H+ + Neu5Ac in the cytosol. N-Acyl-O-acetylneuraminate O-acetylesterase (EC 3.1.1.53), no gene assigned.
- CTP + Sedoheptulose7-phosphate → CDP + Sedoheptulose 1,7-bisphosphate in the cytosol. CTP:Sedoheptulose 7-phosphate 1-phosphotransferase (EC 2.7.1.11), no gene assigned.
- UTP + Sedoheptulose7-phosphate → UDP + Sedoheptulose 1,7-bisphosphate in the cytosol. UTP:Sedoheptulose 7-phosphate 1-phosphotransferase (EC 2.7.1.11), no gene assigned.
- ITP + Sedoheptulose7-phosphate → IDP + Sedoheptulose 1,7-bisphosphate in the cytosol. ITP:Sedoheptulose 7-phosphate 1-phosphotransferase (EC 2.7.1.11), no gene assigned.
- H2O + N-Sulfo-D-glucosamine → Sulfate + GLUM in the cytosol. N-Sulfo-D-glucosamine sulfohydrolase (EC 3.10.1.1), no gene assigned.
- UDP-glucose + Sterol ⇌ UDP + Sterol 3-beta-D-glucoside in the cytosol. UDPglucose:sterol 3-O-beta-D-glucosyltransferase (EC 2.4.1.173), no gene assigned.
- Phosphate + H+ + Nebularine ⇌ Purine + Ribose 1-phosphate in the cytosol. Purine nucleoside:orthophosphate ribosyltransferase (EC 2.4.2.1), no gene assigned.
- NADPH + H+ + 5-Dehydroshikimate → NADP + Shikimate in the cytosol. Shikimate:NADP+ 5-oxidoreductase (EC 1.1.1.25), no gene assigned.
- CTP + N-Acylneuraminate → PPi + CMP-N-acylneuraminate in the cytosol. CTP:N-acylneuraminate cytidylyltransferase (EC 2.7.7.43), no gene assigned.
- H2O + D-O-Phosphoserine → Phosphate + H+ + D-Serine in the cytosol. D-O-Phosphoserine phosphohydrolase (EC 3.1.3.3), no gene assigned.
- dTDPglucose ⇌ dTDP-galactose in the cytosol. dTDPglucose 4-epimerase (EC 5.1.3.2), no gene assigned.
- 2-Oxo-3-hydroxyisovalerate → ALCTT in the cytosol. 2-Acetolactate methylmutase (EC 5.4.99.3, 1.1.1.86), no gene assigned.
- H2O + 3',5'-Cyclic nucleotide → Nucleoside 5'-phosphate in the cytosol. 3',5'-Cyclic-nucleotide 5'-nucleotidohydrolase (EC 3.1.4.17), no gene assigned.
- H2O + Galactosylglycerol → Glycerol + Galactose in the cytosol. Galactosylglycerol galactohydrolase (EC 3.2.1.23), no gene assigned.
- NAD + (S,S)-2,3-Butanediol ⇌ NADH + H+ + (S)-Acetoin in the cytosol. (S,S)-Butane-2,3-diol:NAD+ oxidoreductase (EC 1.1.1.76), no gene assigned.
- H2O + Digalactosylceramide → Galactose + Cerebroside in the cytosol. Digalactosylceramide galactohydrolase (EC 3.2.1.22), no gene assigned.
- H+ + L-Glutaminyl-peptide → NH3 + 5-Oxoprolyl-peptide in the cytosol. L-Glutaminyl-peptide gamma-gluramyltransferase (cyclizing) (EC 2.3.2.5), no gene assigned.
- H2O + N-Acetylmuramoyl-Ala ⇌ L-Alanine + N-Acetyl-D-muramoate in the cytosol. N-Acetylmuramoyl-Ala amidohydrolase (EC 3.5.1.28), no gene assigned.
- H2O + N-Acetylmuramoyl-Ala ⇌ L-Alanine + N-Acetylmuramate in the cytosol. N-Acetylmuramoyl-Ala amidohydrolase (EC 3.5.1.28), no gene assigned.
- Succinylbenzoyl-CoA → CoA + 1-4-Dihydroxy-2-naphthoate in the cytosol. O-Succinylbenzoyl-CoA 1,4-dihydroxy-2-naphthoate-lyase (EC 4.1.3.36), no gene assigned.
- H2O + Globoside → N-Acetyl-D-chondrosamine + Trihexosylceramide in the cytosol. Trihexosylceramide N-acetylhexosaminohydrolase (EC 3.2.1.52), no gene assigned.
- 3-Phospho-D-erythronate ⇌ H2O + Phosphoenol-4-deoxy-3-tetrulosonate in the cytosol. 3-Phospho-D-erythronate hydro-lyase (EC 4.2.1.11), no gene assigned.
- NADP + Phosphate + L-Glutamate1-semialdehyde ⇌ NADPH + L-Glutamyl 1-phosphate in the cytosol. (S)-4-Amino-5-oxopentanoate:NADP+ 5-oxidoreductase (EC 1.2.1.41), no gene assigned.
- NADH + H+ + Androstanolone → NAD + Androstan-3alpha,17beta-diol in the cytosol. Androstan-3alpha,17beta-diol:NAD+ oxidoreductase (EC 1.1.1.53), no gene assigned.
- H2O + Glycodeoxycholate ⇌ Glycine + Deoxycholate in the cytosol. Glycodeoxycholate amidohydrolase (EC 3.5.1.24), no gene assigned.
- H2O + Taurodeoxycholate ⇌ Taurine + Deoxycholate in the cytosol. Taurodeoxycholate amidohydrolase (EC 3.5.1.24), no gene assigned.
- NADH + H+ + Adrenosterone → NAD + 4-Androsten-11beta-ol-3,17-dione in the cytosol. 11beta-Hydroxyandrost-4-ene-3,17-dione:NADP+ 11-oxidoreductase (EC 1.1.1.146), no gene assigned.
- H2O + ATP + Selenomethionine ⇌ Phosphate + PPi + Se-Adenosylselenomethionine in the cytosol. ATP:L-methione S-adenosyltransferase (EC 2.5.1.6), no gene assigned.
- NADPH + H+ + GDP-4-oxo-L-rhamnose → NADP + GDP-L-rhamnose in the cytosol. dTDP-6-deoxy-L-mannose:NADP+ 4-oxidoreductase (EC 1.1.1.133), no gene assigned.
- NAD + 5beta-Cholestane-3alpha,7alpha,26-triol ⇌ NADH + H+ + 3alpha,7alpha-Dihydroxy-5beta-cholestan-26-al in the cytosol. rxn03282 (EC 1.1.1.1), no gene assigned.
- NADH + H+ + 5beta-Pregnane-3alpha,21-diol-11,20-dione → NAD + Tetrahydrocorticosterone in the cytosol. Tetrahydrocorticosterone:NADP+ 11-oxidoreductase (EC 1.1.1.146), no gene assigned.
- H2O + Selenocystathionine ⇌ NH3 + 2-Oxobutyrate + Selenocysteine in the cytosol. Selenocystathionine Lysteine-lyase (deaminating) (EC 4.4.1.1), no gene assigned.
- 2 H2O + 4 H+ + Bilirubin-bisglucuronoside → 2 Glucuronate + D-Urobilinogen in the cytosol. Bilirubin beta-diglucuronide glucuronosohydrolase (EC 3.2.1.31), no gene assigned.
- ATP + NH3 + Undecaprenyl-diphospho-N-acetylmuramoyl--N-acetylglucosamine-L-ala-D-glu-meso-2-6-diaminopimeloyl-D-ala-D-ala → ADP + Phosphate + H+ + Undecaprenyl-diphospho-N-acetylmuramoyl-(N-acetylglucosamine)-L-alanyl-D-glutaminyl-meso-2,6-diaminopimeloyl-D-alanyl-D-alanine in the cytosol. Undecaprenyl-diphospho-N-acetylmuramoyl-(N-acetylglucosamine)- (EC 6.3.1.2), no gene assigned.
- H2O + GA1 → Galactose + GA2 in the cytosol. Gal-beta1->3GalNAc-beta1->4Gal-beta1->4Glc-beta1->1'Cer (EC 3.2.1.23), no gene assigned.
- H2O + GA2 → N-Acetyl-D-chondrosamine + LacCer in the cytosol. beta-D-Galactosyl-1,4-beta-D-glucosylceramide (EC 3.2.1.52), no gene assigned.
- H2O + GQ1 → Neu5Ac + GT1b in the cytosol. Acylneuraminyl hydrolase (EC 3.2.1.18), no gene assigned.
- H2O + GT1b → Neu5Ac + GD1b in the cytosol. rxn03467 (EC 3.2.1.18), no gene assigned.
- trans-3-Chloro-2-propene-1-ol → 2 H+ + 3-Chloroallyl aldehyde in the cytosol. rxn03548 (EC 1.1.1.1), no gene assigned.
- cis-3-Chloro-2-propene-1-ol → 2 H+ + 3-Chloroallyl aldehyde in the cytosol. rxn03549 (EC 1.1.1.1), no gene assigned.
- Phosphate + H+ + Lacto-N-biose ⇌ N-Acetyl-D-glucosamine + D-Galactose 1-phosphate in the cytosol. beta-D-Galactopyranosyl-(13)-N-acetyl-D-hexosamine:phosphate (EC 2.4.1.211), no gene assigned.
- ATP + N-Acetyl-D-glucosamine ⇌ ADP + N-Acetyl-D-glucosamine1-phosphate in the cytosol. ATP:N-acetyl-D-glucosamine 1-phosphotransferase (EC 2.7.1.162), no gene assigned.
- H2O + N-Acetyl-D-glucosamine1-phosphate → Phosphate + H+ + N-Acetyl-D-glucosamine in the cytosol. N-acetyl-D-glucosamine 1-phosphatase (periplasm) (EC 3.1.3.10), no gene assigned.
- UTP + N-Acetyl-D-glucosamine1-phosphate ⇌ PPi + UDP-N-acetyl-D-galactosamine in the cytosol. UDP-N-acetylglucosamine diphosphorylase (EC 2.7.7.23), no gene assigned.
- H2O + UDP-N-acetyl-D-galactosamine → UMP + N-Acetyl-D-galactosamine 1-phosphate in the cytosol. UDP-N-acetyl-D-galactosamine pyrophosphohydrolase (periplasm) (EC 3.6.1.45), no gene assigned.
- Undecaprenylphosphate + UDP-N-acetylmuramoyl-L-alanyl-D-glutamyl-L-lysyl-D-alanyl-D-alanine ⇌ UMP + N-acetylmuramoyl-L-alanyl-D-glutamyl-L-lysyl-D-alanyl-D-alanine-diphosphoundecaprenol in the cytosol. UDPMurAc(oyl-L-Ala-D-gamma-Glu-L-Lys-D-Ala-D-Ala):undecaprenyl- (EC 2.7.8.13), no gene assigned.
- UDP-N-acetylglucosamine + N-acetylmuramoyl-L-alanyl-D-glutamyl-L-lysyl-D-alanyl-D-alanine-diphosphoundecaprenol ⇌ UDP + Undecaprenyl-diphospho-N-acetylmuramoyl-(N-acetylglucosamine)-L-alanyl-D-glutamyl-L-lysyl-D-alanyl-D-alanine in the cytosol. UDP-N-acetylglucosamine-N-acetylmuramyl-(pentapeptide)pyrophosphoryl-undecaprenol N-acetylglucosamine transferase (EC 2.4.1.227), no gene assigned.
- ATP + NH3 + Undecaprenyl-diphospho-N-acetylmuramoyl-(N-acetylglucosamine)-L-alanyl-D-glutamyl-L-lysyl-D-alanyl-D-alanine → ADP + Phosphate + H+ + Undecaprenyl-diphospho-N-acetylmuramoyl-(N-acetylglucosamine)-L-alanyl-D-glutaminyl-L-lysyl-D-alanyl-D-alanine in the cytosol. Undecaprenyl-diphospho-N-acetylmuramoyl-(N-acetylglucosamine)- (EC 6.3.1.2), no gene assigned.
- H2O + N-Acetyl-D-galactosamine 1-phosphate → Phosphate + H+ + N-Acetyl-D-chondrosamine in the cytosol. N-acetyl-D-galactosamine 1-phosphatase (periplasm) (EC 3.1.3.10), no gene assigned.
- H2O + D-Galactose 1-phosphate → Phosphate + H+ + Galactose in the cytosol. D-galactose 1-phosphatase (EC 3.1.3.10), no gene assigned.
- Isopentenyldiphosphate + all-trans-Hexaprenyl diphosphate → PPi + all-trans-Heptaprenyl diphosphate in the cytosol. trans-hexaprenyltranstransferase (EC 2.5.1.30), no gene assigned.
- dTDP-4-oxo-6-deoxy-D-glucose ⇌ dTDP-3-oxo-6-deoxy-D-glucose in the cytosol. rxn04286, no gene assigned.
- NADPH + H+ + GDP-4-keto-6-L-deoxygalactose → NADP + GDP-L-fucose in the cytosol. rxn04866 (EC 1.1.1.271), no gene assigned.
- Isopentenyldiphosphate + all trans Decaprenyl diphosphate → PPi + Bactoprenyl diphosphate in the cytosol. di-trans,poly-cis-decaprenyl-diphosphate:isopentenyl-diphosphate (EC 2.5.1.31), no gene assigned.
- Undecaprenyl-diphospho-N-acetylmuramoyl--N-acetylglucosamine-L-ala-D-glu-meso-2-6-diaminopimeloyl-D-ala-D-ala + two linked disacharide pentapeptide murein units (uncrosslinked, middle of chain) ⇌ Bactoprenyl diphosphate + three linked disacharide pentapeptide murein units (uncrosslinked, middle of chain) in the cytosol. murein polymerizing transglycosylase 2 (three linked units), no gene assigned.
- three linked disacharide pentapeptide murein units (uncrosslinked, middle of chain) ⇌ 2 D-Alanine + three disacharide linked murein units (pentapeptide crosslinked tetrapeptide (A2pm->D-ala) tetrapeptide corsslinked tetrapeptide (A2pm->D-ala)) (middle of chain) in the cytosol. murein crosslinking transpeptidase 1A:(A2pm->D-ala) (periplasm), no gene assigned.
- H2O + two disacharide linked murein units, pentapeptide crosslinked tetrapeptide (A2pm->D-ala) (middle of chain) ⇌ D-Alanine + two disacharide linked murein units, tetrapeptide corsslinked tetrapeptide (A2pm->D-ala) (middle of chain) in the cytosol. murein D,D-carboxypeptidase (murein5px4p) (periplasm) (EC 3.4.16.4), no gene assigned.
- H2O + three disacharide linked murein units (pentapeptide crosslinked tetrapeptide (A2pm->D-ala) tetrapeptide corsslinked tetrapeptide (A2pm->D-ala)) (middle of chain) ⇌ D-Alanine + three disacharide linked murein units (tetrapeptide crosslinked tetrapeptide (A2pm->D-ala) & tetrapeptide corsslinked tetrapeptide (A2pm->D-ala)) (middle of chain) in the cytosol. murein D,D-carboxypeptidase (murein5px4px4p) (periplasm) (EC 3.4.16.4), no gene assigned.
- H2O + two linked disacharide pentapeptide murein units (uncrosslinked, middle of chain) ⇌ D-Alanine + two linked disacharide pentapeptide and tetrapeptide murein units (uncrosslinked, middle of chain) in the cytosol. murein D,D-carboxypeptidase (murein5p5p) (periplasm) (EC 3.4.16.4), no gene assigned.
- H2O + two linked disacharide pentapeptide and tetrapeptide murein units (uncrosslinked, middle of chain) ⇌ D-Alanine + two linked disacharide tetrapeptide murein units (uncrosslinked, middle of chain) in the cytosol. murein D,D-carboxypeptidase (murein5p4p) (periplasm) (EC 3.4.16.4), no gene assigned.
- H2O + two linked disacharide pentapeptide and tripeptide murein units (uncrosslinked, middle of chain) ⇌ D-Alanine + two linked disacharide tetrapeptide and tripeptide murein units (uncrosslinked, middle of chain) in the cytosol. murein D,D-carboxypeptidase (murein5p3p) (periplasm) (EC 3.4.16.4), no gene assigned.
- H2O + two linked disacharide tetrapeptide murein units (uncrosslinked, middle of chain) ⇌ D-Alanine + two linked disacharide tetrapeptide and tripeptide murein units (uncrosslinked, middle of chain) in the cytosol. murein L,D-carboxypeptidase (murein4p4p) (periplasm) (EC 3.4.17.13), no gene assigned.
- H2O + two linked disacharide tetrapeptide and tripeptide murein units (uncrosslinked, middle of chain) ⇌ D-Alanine + two linked disacharide tripeptide murein units (uncrosslinked, middle of chain) in the cytosol. murein L,D-carboxypeptidase (murein4p3p) (periplasm) (EC 3.4.17.13), no gene assigned.